# Cell cycle organisation > DNA replication > preinitiation > MCM replicative DNA helicase complex > component MCM7

Organism: Helianthus annuus
Source: MapMan bin assignment (PLAZA 5.0)

Genes assigned to this bin (1):
- HanXRQChr06g0168201

Identifier: 13.2.1.2.6
Parent bin: Cell cycle organisation > DNA replication > preinitiation > MCM replicative DNA helicase complex
